One subsystem of EMBL GEMs Nocardia pseudobrasiliensis NBRC 108224, a genome-scale metabolic model of Nocardia pseudobrasiliensis NBRC 108224: 3 reactions and 3 genes.
The model file names no subsystems; reactions are grouped by the subsystem or pathway that their identifiers have in BiGG, VMH, KEGG or MetaCyc, so a group may be only a fragment of its pathway.

1. D Fructose 1 phosphate D glyceraldehyde 3 phosphate lyase, EC 4.1.2.13
   D-Fructose 1-phosphate ⇌ Dihydroxyacetone phosphate + D-Glyceraldehyde  (cytosol)
   Genes: WP_067999749.1

2. Mannose 1 phosphate guanylyltransferase, EC 2.7.7.13
   GTP + H+ + D-Mannose 1-phosphate → GDP-D-mannose + Diphosphate  (cytosol)
   Genes: WP_067990083.1

3. D sorbitol dehydrogenase  D fructose producing, EC 1.1.1.15
   NAD+ + D-Sorbitol → D-Fructose + H+ + NADH  (cytosol)
   Genes: WP_068003322.1

Subsystem: Fructose and mannose metabolism